Organism: Pandoraea oxalativorans. Proteins placed by automatic annotation (unreviewed entries).

Sub-pathway: L-glutamate 5-semialdehyde from L-glutamate
Step 1 of 2: glutamate 5-kinase (EC 2.7.2.11). Genes: proB (MB84_01475, A0A0E3U4M2)
  L-glutamate + ATP = L-glutamyl 5-phosphate + ADP [RHEA:14877]
Step 2 of 2: glutamate-5-semialdehyde dehydrogenase (EC 1.2.1.41). Genes: proA (MB84_01205, A0A0E3Y877)
  L-glutamate 5-semialdehyde + phosphate + NADP(+) = L-glutamyl 5-phosphate + NADPH + H(+) [RHEA:19541]

Sub-pathway: L-proline from L-glutamate 5-semialdehyde
Step 1 of 1: pyrroline-5-carboxylate reductase (EC 1.5.1.2). Genes: proC (MB84_24555, A0A0E3YFJ2)
  L-proline + NADP(+) = (S)-1-pyrroline-5-carboxylate + NADPH + 2 H(+) [RHEA:14109]
  L-proline + NAD(+) = (S)-1-pyrroline-5-carboxylate + NADH + 2 H(+) [RHEA:14105]

Not placed at a step:
Other members. Genes: MB84_23420 (A0A0E3U8I7)

Pathway: L-proline biosynthesis (amino-acid biosynthesis) in Pandoraea oxalativorans.
